A KEGG organism pathway
Organism: Secundilactobacillus paracollinoides (Prokaryotes > Bacteria > Bacilli > Secundilactobacillus)
The steps and any description are KEGG's general ones. This genome's genes are matched to them by orthology.

Reaction sequence 1
1. Oxaloacetate + Acetyl-CoA <=> Citrate. Citrate + CoA <=> Acetyl-CoA + H2O + Oxaloacetate (R00351, EC 2.3.3.1). Catalysed by citrate synthase: AYR62_00275.
2. Citrate <=> Isocitrate. Citrate <=> cis-Aconitate + H2O (R01325, EC 4.2.1.3). Catalysed by aconitate hydratase: AYR62_00280. Then: Isocitrate <=> cis-Aconitate + H2O (R01900, EC 4.2.1.3). Catalysed by aconitate hydratase: AYR62_00280. Alternatively: Citrate <=> Isocitrate (R01324, EC 4.2.1.3). Catalysed by aconitate hydratase: AYR62_00280.
3. Isocitrate => 2-Oxoglutarate. Isocitrate + NADP+ <=> Oxalosuccinate + NADPH + H+ (R01899, EC 1.1.1.42). Catalysed by isocitrate dehydrogenase: AYR62_00270. Then: Oxalosuccinate <=> 2-Oxoglutarate + CO2 (R00268, EC 1.1.1.42). Catalysed by isocitrate dehydrogenase: AYR62_00270. Alternatively: Isocitrate + NADP+ <=> 2-Oxoglutarate + CO2 + NADPH + H+ (R00267, EC 1.1.1.42). Catalysed by isocitrate dehydrogenase: AYR62_00270.

Reaction sequence 2
1. Pyruvate + Thiamin diphosphate => 2-(alpha-Hydroxyethyl)thiamine diphosphate. Pyruvate + Thiamin diphosphate <=> 2-(alpha-Hydroxyethyl)thiamine diphosphate + CO2 (R00014, EC 1.2.4.1). Catalysed by pyruvate dehydrogenase E1 component subunit alpha: AYR62_04615; pyruvate dehydrogenase E1 component subunit beta: AYR62_04620.
2. 2-(alpha-Hydroxyethyl)thiamine diphosphate + Enzyme N6-(lipoyl)lysine <=> [Dihydrolipoyllysine-residue acetyltransferase] S-acetyldihydrolipoyllysine + Thiamin diphosphate (R03270, EC 1.2.4.1). Catalysed by pyruvate dehydrogenase E1 component subunit alpha: AYR62_04615; pyruvate dehydrogenase E1 component subunit beta: AYR62_04620.
3. [Dihydrolipoyllysine-residue acetyltransferase] S-acetyldihydrolipoyllysine <=> Acetyl-CoA + Enzyme N6-(dihydrolipoyl)lysine. Acetyl-CoA + Enzyme N6-(dihydrolipoyl)lysine <=> CoA + [Dihydrolipoyllysine-residue acetyltransferase] S-acetyldihydrolipoyllysine (R02569, EC 2.3.1.12). Catalysed by pyruvate dehydrogenase E2 component (dihydrolipoyllysine-residue acetyltransferase): AYR62_04625.
- Alternative to steps 1-3: Pyruvate => Acetyl-CoA. Pyruvate + CoA + NAD+ <=> Acetyl-CoA + CO2 + NADH + H+ (R00209, EC 1.2.1.104). Catalysed by pyruvate dehydrogenase E1 component subunit alpha: AYR62_04615; pyruvate dehydrogenase E1 component subunit beta: AYR62_04620; dihydrolipoyl dehydrogenase: AYR62_04630; pyruvate dehydrogenase E2 component (dihydrolipoyllysine-residue acetyltransferase): AYR62_04625.
4. Enzyme N6-(dihydrolipoyl)lysine <=> Enzyme N6-(lipoyl)lysine. Enzyme N6-(dihydrolipoyl)lysine + NAD+ <=> Enzyme N6-(lipoyl)lysine + NADH + H+ (R07618, EC 1.8.1.4). Catalysed by dihydrolipoyl dehydrogenase: AYR62_04630.

Further reactions
- Fumarate <=> (S)-Malate. (S)-Malate <=> Fumarate + H2O (R01082, EC 4.2.1.2). Catalysed by fumarate hydratase, class II: AYR62_15510.

The pathway described above: Citrate cycle (TCA cycle) - Secundilactobacillus paracollinoides
KEGG pathway lpd00020
Class: Metabolism > Carbohydrate metabolism

The citrate cycle (TCA cycle, Krebs cycle) is an important aerobic pathway for the final steps of the oxidation of carbohydrates and fatty acids. The cycle starts with acetyl-CoA, the activated form of acetate, derived from glycolysis and pyruvate oxidation for carbohydrates and from beta oxidation of fatty acids. The two-carbon acetyl group in acetyl-CoA is transferred to the four-carbon compound of oxaloacetate to form the six-carbon compound of citrate. In a series of reactions two carbons in citrate are oxidized to CO2 and the reaction pathway supplies NADH for use in the oxidative phosphorylation and other metabolic processes. The pathway also supplies important precursor metabolites including 2-oxoglutarate. At the end of the cycle the remaining four-carbon part is transformed back to oxaloacetate. According to the genome sequence data, many organisms seem to lack genes for the full cycle, but contain genes for specific segments.

Modules complete in this genome
- Citrate cycle, first carbon oxidation, oxaloacetate => 2-oxoglutarate (M00010)
- Pyruvate oxidation, pyruvate => acetyl-CoA (M00307)
